Pathway: Lysine biosynthesis - Bibersteinia trehalosi USDA-ARS-USMARC-189
KEGG pathway btrh00300
Organism: Bibersteinia trehalosi USDA-ARS-USMARC-189 (Prokaryotes > Bacteria > other Gammaproteobacteria > Bibersteinia)
Derived from the reference map by orthology, which does not show that the pathway is active here.
Class: Metabolism > Amino acid metabolism

Lysine biosynthesis, succinyl-DAP pathway, aspartate => lysine (module M00016, complete in this genome):
1. L-Aspartate => 4-Phospho-L-aspartate. ATP + L-Aspartate <=> ADP + 4-Phospho-L-aspartate (R00480, EC 2.7.2.4). Catalysed by aspartate kinase: F543_12530; bifunctional aspartokinase / homoserine dehydrogenase 1: F543_8080.
2. 4-Phospho-L-aspartate => L-Aspartate 4-semialdehyde. L-Aspartate 4-semialdehyde + Orthophosphate + NADP+ <=> 4-Phospho-L-aspartate + NADPH + H+ (R02291, EC 1.2.1.11). Catalysed by aspartate-semialdehyde dehydrogenase: F543_3760.
3. L-Aspartate 4-semialdehyde => (2S,4S)-4-Hydroxy-2,3,4,5-tetrahydrodipicolinate. L-Aspartate 4-semialdehyde + Pyruvate <=> (2S,4S)-4-Hydroxy-2,3,4,5-tetrahydrodipicolinate + H2O (R10147, EC 4.3.3.7). Catalysed by 4-hydroxy-tetrahydrodipicolinate synthase: F543_13380.
4. (2S,4S)-4-Hydroxy-2,3,4,5-tetrahydrodipicolinate => 2,3,4,5-Tetrahydrodipicolinate. 2,3,4,5-Tetrahydrodipicolinate + NAD+ + H2O <=> (2S,4S)-4-Hydroxy-2,3,4,5-tetrahydrodipicolinate + NADH + H+ (R04198, EC 1.17.1.8). Catalysed by 4-hydroxy-tetrahydrodipicolinate reductase: F543_10780. Alternatively: 2,3,4,5-Tetrahydrodipicolinate + NADP+ + H2O <=> (2S,4S)-4-Hydroxy-2,3,4,5-tetrahydrodipicolinate + NADPH + H+ (R04199, EC 1.17.1.8). Catalysed by 4-hydroxy-tetrahydrodipicolinate reductase: F543_10780.
5. 2,3,4,5-Tetrahydrodipicolinate => N-Succinyl-2-L-amino-6-oxoheptanedioate. Succinyl-CoA + 2,3,4,5-Tetrahydrodipicolinate + H2O <=> CoA + N-Succinyl-2-L-amino-6-oxoheptanedioate (R04365, EC 2.3.1.117). Catalysed by 2,3,4,5-tetrahydropyridine-2,6-dicarboxylate N-succinyltransferase: F543_19350.
6. N-Succinyl-2-L-amino-6-oxoheptanedioate <=> N-Succinyl-LL-2,6-diaminoheptanedioate. N-Succinyl-LL-2,6-diaminoheptanedioate + 2-Oxoglutarate <=> N-Succinyl-2-L-amino-6-oxoheptanedioate + L-Glutamate (R04475, EC 2.6.1.17). Catalysed by acetylornithine/N-succinyldiaminopimelate aminotransferase: F543_16790.
7. N-Succinyl-LL-2,6-diaminoheptanedioate => LL-2,6-Diaminoheptanedioate. N-Succinyl-LL-2,6-diaminoheptanedioate + H2O <=> Succinate + LL-2,6-Diaminoheptanedioate (R02734, EC 3.5.1.18). Catalysed by succinyl-diaminopimelate desuccinylase: F543_2800.
8. LL-2,6-Diaminoheptanedioate <=> meso-2,6-Diaminoheptanedioate (R02735, EC 5.1.1.7). Catalysed by diaminopimelate epimerase: F543_22240.
9. meso-2,6-Diaminoheptanedioate => L-Lysine. meso-2,6-Diaminoheptanedioate <=> L-Lysine + CO2 (R00451, EC 4.1.1.20). Catalysed by diaminopimelate decarboxylase: F543_480.

Further reactions:
  meso-2,6-Diaminoheptanedioate => UDP-N-acetylmuramoyl-L-alanyl-gamma-D-glutamyl-meso-2,6-diaminopimelate. ATP + UDP-N-acetylmuramoyl-L-alanyl-D-glutamate + meso-2,6-Diaminoheptanedioate <=> ADP + Orthophosphate + UDP-N-acetylmuramoyl-L-alanyl-gamma-D-glutamyl-meso-2,6-diaminopimelate (R02788, EC 6.3.2.13). Catalysed by UDP-N-acetylmuramoyl-L-alanyl-D-glutamate--2,6-diaminopimelate ligase: F543_18280.
  UDP-N-acetylmuramoyl-L-alanyl-gamma-D-glutamyl-meso-2,6-diaminopimelate => UDP-N-acetylmuramoyl-L-alanyl-D-glutamyl-6-carboxy-L-lysyl-D-alanyl-D-alanine. ATP + UDP-N-acetylmuramoyl-L-alanyl-gamma-D-glutamyl-meso-2,6-diaminopimelate + D-Alanyl-D-alanine <=> ADP + Orthophosphate + UDP-N-acetylmuramoyl-L-alanyl-D-glutamyl-6-carboxy-L-lysyl-D-alanyl-D-alanine (R04617, EC 6.3.2.10). Catalysed by UDP-N-acetylmuramoyl-tripeptide--D-alanyl-D-alanine ligase: F543_18270.
  L-Homoserine <=> L-Aspartate 4-semialdehyde. L-Homoserine + NAD+ <=> L-Aspartate 4-semialdehyde + NADH + H+ (R01773, EC 1.1.1.3). Catalysed by bifunctional aspartokinase / homoserine dehydrogenase 1: F543_8080.
  L-Homoserine <=> L-Aspartate 4-semialdehyde. L-Homoserine + NADP+ <=> L-Aspartate 4-semialdehyde + NADPH + H+ (R01775, EC 1.1.1.3). Catalysed by bifunctional aspartokinase / homoserine dehydrogenase 1: F543_8080.

Modules complete in this genome:
  Lysine biosynthesis, succinyl-DAP pathway, aspartate => lysine (M00016)
